Protein modification > phosphorylation > protein kinase (NEK)
Miscanthus sinensis, MapMan bin assignment (PLAZA 5.0)

Identifier: 18.4.14
Parent bin: Protein modification > phosphorylation

Genes assigned to this bin (9):
Misin06G323700, Misin08G185700, Misin04G050400, Misin02G136800, Misin17G156900, Misin03G042600, Misin16G149000, Misin05G326500, Misin07G388400
